Organism: Moorena producens 3L. Proteins placed by automatic annotation (unreviewed entries).

Sub-pathway: GMP from XMP (L-Gln route)
Step 1 of 1: GMP synthase (glutamine-hydrolyzing) (EC 6.3.5.2). Genes: guaA (LYNGBM3L_14300, F4XL93)
  XMP + L-glutamine + ATP + H2O = GMP + L-glutamate + AMP + diphosphate + 2 H(+) [RHEA:11680]

Pathway: GMP biosynthesis (purine metabolism) in Moorena producens 3L.
